DUMP biosynthesis in Paracoccus limosus

Class: Pyrimidine metabolism. Proteins placed by automatic annotation (unreviewed entries).

Sub-pathway: dUMP from dCTP (dUTP route)
Step 2 of 2: dUTP diphosphatase (EC 3.6.1.23). Genes: dut (GL279_16875, A0A844H9X6)
  dUTP + H2O = dUMP + diphosphate + H(+) [RHEA:10248]
